Organism: Triticum turgidum
Source: MapMan bin assignment (PLAZA 5.0)

Subgroup 1 (10):
TRITD2Bv1G086120, TRITD6Bv1G006410, TRITD5Bv1G122530, TRITD1Bv1G053870, TRITD2Av1G077710, TRITD1Av1G044420, TRITD4Av1G075630, TRITD3Bv1G267160, TRITD4Bv1G099410, TRITD6Av1G004820

Subgroup 2 (2):
TRITD7Av1G280730, TRITD7Bv1G234390

Subgroup 3 (6):
TRITD7Bv1G186230, TRITD5Bv1G102250, TRITD7Av1G237620, TRITD2Bv1G175470, TRITD2Av1G211500, TRITD5Av1G124050

Subgroup 4 (4):
TRITD1Av1G068870, TRITD1Av1G225760, TRITD1Bv1G069850, TRITD1Bv1G223600

Subgroup 5 (4):
TRITD1Av1G128630, TRITD1Bv1G123860, TRITD6Av1G169760, TRITD6Bv1G155720

Subgroup 6 (5):
TRITD5Av1G072160, TRITD5Bv1G057410, TRITD4Bv1G181440, TRITD4Av1G225940, TRITD3Av1G237710

Subgroup 7 (2):
TRITD3Av1G123010, TRITD3Bv1G190680

Subgroup 8 (4):
TRITD5Av1G159780, TRITD5Bv1G150250, TRITD7Av1G091630, TRITD7Bv1G068500

MapMan bin: Chromatin organisation > post-translational histone modification > histone lysine methylation > JmjC group histone demethylase activities
Identifier: 12.3.3.8
Parent bin: Chromatin organisation > post-translational histone modification > histone lysine methylation
Child terms with annotated genes: Chromatin organisation > post-translational histone modification > histone lysine methylation > JmjC group histone demethylase activities > histone demethylase (KDM3) (10); Chromatin organisation > post-translational histone modification > histone lysine methylation > JmjC group histone demethylase activities > histone demethylase (KDM5) (2); Chromatin organisation > post-translational histone modification > histone lysine methylation > JmjC group histone demethylase activities > histone demethylase (JMJD6) (6); Chromatin organisation > post-translational histone modification > histone lysine methylation > JmjC group histone demethylase activities > histone demethylase (PKDM7) (4); Chromatin organisation > post-translational histone modification > histone lysine methylation > JmjC group histone demethylase activities > histone demethylase (PKDM8) (4); Chromatin organisation > post-translational histone modification > histone lysine methylation > JmjC group histone demethylase activities > histone demethylase (PKDM9) (5); Chromatin organisation > post-translational histone modification > histone lysine methylation > JmjC group histone demethylase activities > histone demethylase (PKDM11) (2); Chromatin organisation > post-translational histone modification > histone lysine methylation > JmjC group histone demethylase activities > histone demethylase (PKDM12) (4)
